A KEGG organism pathway
Organism: Flagellimonas aurea (Prokaryotes > Bacteria > Bacteroidota > Flagellimonas)
Projected from a reference pathway through KEGG orthologs, so not all of it need apply to this organism.
Only part of this genome's gene assignments is listed here.

Reactions:
L-Tyrosine <=> 3-(4-Hydroxyphenyl)pyruvate. L-Tyrosine + 2-Oxoglutarate <=> 3-(4-Hydroxyphenyl)pyruvate + L-Glutamate (R00734, EC 2.6.1.1). Catalysed by aspartate aminotransferase: ABWH94_19495.

Name of this pathway: Novobiocin biosynthesis - Flagellimonas aurea
KEGG pathway faw00401
Class: Metabolism > Biosynthesis of other secondary metabolites
